# beta-Alanine metabolism - Metapseudomonas lalkuanensis
KEGG pathway plal00410
Organism: Metapseudomonas lalkuanensis (Prokaryotes > Bacteria > other Gammaproteobacteria > Metapseudomonas)
Derived from the reference map by orthology, which does not show that the pathway is active here.
Class: Metabolism > Metabolism of other amino acids

Reactions
  Propanoyl-CoA <=> Propenoyl-CoA. Electron-transferring flavoprotein + Propanoyl-CoA <=> Reduced electron-transferring flavoprotein + Propenoyl-CoA (R04432, EC 1.3.8.1). Catalysed by butyryl-CoA dehydrogenase: FXN65_11835.
  Propenoyl-CoA <=> 3-Hydroxypropionyl-CoA. 3-Hydroxypropionyl-CoA <=> Propenoyl-CoA + H2O (R03045, EC 4.2.1.17). Catalysed by enoyl-CoA hydratase: FXN65_11715, FXN65_11840, FXN65_16310; 3-hydroxyacyl-CoA dehydrogenase / enoyl-CoA hydratase / 3-hydroxybutyryl-CoA epimerase: FXN65_17080; 3-hydroxyacyl-CoA dehydrogenase / enoyl-CoA hydratase / 3-hydroxybutyryl-CoA epimerase / enoyl-CoA isomerase: fadB (FXN65_09810).
  3-Oxopropanoate => Acetyl-CoA. 3-Oxopropanoate + CoA + NAD+ <=> Acetyl-CoA + CO2 + NADH + H+ (R00705, EC 1.2.1.18, 1.2.1.27). Catalysed by malonate-semialdehyde dehydrogenase (acetylating) / methylmalonate-semialdehyde dehydrogenase: FXN65_07230, FXN65_11720, FXN65_13425, FXN65_17500, FXN65_24455.
  3-Oxopropanoate => Acetyl-CoA. 3-Oxopropanoate + CoA + NADP+ <=> Acetyl-CoA + CO2 + NADPH + H+ (R00706, EC 1.2.1.18). Catalysed by malonate-semialdehyde dehydrogenase (acetylating) / methylmalonate-semialdehyde dehydrogenase: FXN65_07230, FXN65_11720, FXN65_13425, FXN65_17500, FXN65_24455.
  3-Oxopropanoate <=> beta-Alanine. L-Alanine + 3-Oxopropanoate <=> Pyruvate + beta-Alanine (R00907, EC 2.6.1.18). Catalysed by beta-alanine--pyruvate transaminase: FXN65_24465, FXN65_27125.
  beta-Alanine <=> 3-Oxopropanoate. beta-Alanine + 2-Oxoglutarate <=> 3-Oxopropanoate + L-Glutamate (R00908, EC 2.6.1.19). Catalysed by 4-aminobutyrate aminotransferase / (S)-3-amino-2-methylpropionate transaminase / 5-aminovalerate transaminase: gabT (FXN65_20300).
  beta-Alanine => Pantothenate. ATP + (R)-Pantoate + beta-Alanine <=> AMP + Diphosphate + Pantothenate (R02473, EC 6.3.2.1). Catalysed by pantoate--beta-alanine ligase: FXN65_23635.
  L-Aspartate => beta-Alanine. L-Aspartate <=> beta-Alanine + CO2 (R00489, EC 4.1.1.11). Catalysed by aspartate 1-decarboxylase: FXN65_23640.
  Malonyl-CoA => Acetyl-CoA. Malonyl-CoA <=> Acetyl-CoA + CO2 (R00233, EC 4.1.1.9). Catalysed by malonyl-CoA decarboxylase: FXN65_26770.
  3-Ureidopropionate <=> beta-Alanine. 3-Ureidopropionate + H2O <=> beta-Alanine + CO2 + Ammonia (R00905, EC 3.5.1.6). Catalysed by beta-ureidopropionase / N-carbamoyl-L-amino-acid hydrolase: FXN65_14320.
  3-Aminopropanal => beta-Alanine. 3-Aminopropanal + NAD+ + H2O <=> beta-Alanine + NADH + H+ (R00904, EC 1.2.1.3). Catalysed by aldehyde dehydrogenase (NAD+): FXN65_15160, FXN65_15935, FXN65_20385.
  4-Aminobutyraldehyde => 4-Aminobutanoate. 4-Aminobutyraldehyde + NAD+ + H2O <=> 4-Aminobutanoate + NADH + H+ (R02549, EC 1.2.1.19, 1.2.1.3). Catalysed by aldehyde dehydrogenase (NAD+): FXN65_15160, FXN65_15935, FXN65_20385; aminobutyraldehyde dehydrogenase: FXN65_10355, FXN65_22250, FXN65_22275.
